Peptidoglycan recycling in Longilinea arvoryzae

Class: Cell wall biogenesis. Proteins placed by automatic annotation (unreviewed entries).

Member: anhydro-N-acetylmuramic acid kinase (EC 2.7.1.170); N-acetylmuramic acid 6-phosphate etherase (EC 4.2.1.126). Genes: anmK (LARV_01500, A0A0S7BIQ6)
  1,6-anhydro-N-acetyl-beta-muramate + ATP + H2O = N-acetyl-D-muramate 6-phosphate + ADP + H(+) [RHEA:24952]
  N-acetyl-D-muramate 6-phosphate + H2O = N-acetyl-D-glucosamine 6-phosphate + (R)-lactate [RHEA:26410]
